MapMan bin: Cytoskeleton organisation > microfilament network > actin polymerisation > Arp2/3 actin polymerization initiation complex > component ArpC5
Species: Spirodela polyrhiza
Database: MapMan bin assignment (MapMan store resource 545)
Identifier: 20.2.2.1.7
Parent bin: Cytoskeleton organisation > microfilament network > actin polymerisation > Arp2/3 actin polymerization initiation complex

Genes assigned to this bin (1):
- spipo1g0105700
